# Phytohormone action > brassinosteroid > perception and signal transduction > receptor complex > receptor protein kinase (BRI/BRL)

Organism: Lactuca sativa
Source: MapMan bin assignment (PLAZA 5.0)

Genes assigned to this bin (4):
- Lsat_1_v5_gn_1_88201
- Lsat_1_v5_gn_2_67280
- Lsat_1_v5_gn_4_138061
- Lsat_1_v5_gn_7_115941

Identifier: 11.3.2.1.1
Parent bin: Phytohormone action > brassinosteroid > perception and signal transduction > receptor complex
